Organism: Thermosynechococcus vestitus BP-1, genome GCF_000011345.1 (Cyanobacteriota); 7 of 9 orthologous groups of one pathway present.

- UbiC, Chorismate lyase (COG3161; EC 4.1.3.40): TLL_RS07935 (WP_164920895.1, 211 aa)
  chorismate = 4-hydroxybenzoate + pyruvate
- UbiA, 4-hydroxybenzoate polyprenyltransferase (COG0382; EC 2.5.1.39): TLL_RS02070 (WP_232018134.1, 292 aa), TLL_RS07815 (WP_164920891.1, 331 aa), TLL_RS11065 (WP_011058017.1, 468 aa)
  an all-trans-polyprenyl diphosphate + 4-hydroxybenzoate = a 4-hydroxy-3-(all-trans-polyprenyl)benzoate + diphosphate
- UbiD, 3-polyprenyl-4-hydroxybenzoate decarboxylase catalytic subunit (COG0043; EC 4.1.1.98): TLL_RS11265 (WP_011058059.1, 508 aa)
  a 4-hydroxy-3-(all-trans-polyprenyl)benzoate + H(+) = a 2-(all-trans-polyprenyl)phenol + CO2
- UbiX, 3-polyprenyl-4-hydroxybenzoate decarboxylase partner subunit (COG0163; EC 2.5.1.129): TLL_RS05205 (WP_164920806.1, 206 aa)
  dimethylallyl phosphate + FMNH2 = prenylated FMNH2 + phosphate
- UbiH, 2-polyprenyl-6-methoxyphenol hydroxylase (COG0654; EC 1.14.13.240): TLL_RS11615 (WP_164921015.1, 423 aa)
  a 2-(all-trans-polyprenyl)phenol + NADPH + O2 + H(+) = a 3-(all-trans-polyprenyl)benzene-1,2-diol + NADP(+) + H2O
- AarF, Probable protein kinase of UbiI (COG0661): TLL_RS04805 (WP_164921133.1, 644 aa), TLL_RS08430 (WP_011057497.1, 573 aa), TLL_RS11345 (WP_164921005.1, 596 aa), TLL_RS11595 (WP_011058118.1, 548 aa)
- UbiG, 2-polyprenyl-6-hydroxyphenol methylase (COG2227; EC 2.1.1.222): TLL_RS00955 (WP_011056046.1, 196 aa), TLL_RS02315 (WP_164921097.1, 231 aa), TLL_RS09875 (WP_011057783.1, 396 aa), TLL_RS11620 (WP_011058123.1, 439 aa), TLL_RS12140 (WP_164921040.1, 283 aa)
  a 3-(all-trans-polyprenyl)benzene-1,2-diol + S-adenosyl-L-methionine = a 2-methoxy-6-(all-trans-polyprenyl)phenol + S-adenosyl-L-homocysteine + H(+)
Not found in this genome: COQ7 (COG2941), COQ4 (COG5031)

Pathway or system: Ubiquinone biosynthesis.
